# RNA processing > pre-mRNA splicing > spliceosome-associated non-snRNP MOS4-associated complex (MAC) > associated components > component Prp17

Organism: Carica papaya
Source: MapMan bin assignment (PLAZA 5.0)

Genes assigned to this bin (1):
- Cpa.g.sc292.8

Identifier: 16.2.5.2.11
Parent bin: RNA processing > pre-mRNA splicing > spliceosome-associated non-snRNP MOS4-associated complex (MAC) > associated components
